guanosine ribonucleotides de novo biosynthesis

Organism: Citrus sinensis
Source: SweetorangeCyc enzyme list, placed on PMN pathways by enzyme name (computationally predicted pathway/genome database)

Reactions in order:
1. IMP + H2O + NAD+ <=> XMP + NADH + H+ (EC 1.1.1.205; IMP-DEHYDROG-RXN)
   enzyme: inosine 5'-monophosphate dehydrogenase, encoded by ORANGE1.1G010640M.G
2. XMP + H2O + L-glutamine + ATP => 2 H+ + L-glutamate + GMP + diphosphate + AMP (EC 6.3.5.2; GMP-SYN-GLUT-RXN)
   enzyme: xanthosine-5'-phosphate:L-glutamine amido-ligase (AMP-forming), encoded by ORANGE1.1G039743M.G
3. ATP + GMP <=> ADP + GDP (EC 2.7.4.8; GUANYL-KIN-RXN)
   enzyme: guanylate kinase, encoded by ORANGE1.1G023332M.G, ORANGE1.1G015849M.G, ORANGE1.1G043263M.G
4. ATP + GDP => ADP + GTP (EC 2.7.4.6; GDPKIN-RXN)
   no enzyme is linked to this step in the database

Genes (5): ORANGE1.1G010640M.G, ORANGE1.1G039743M.G, ORANGE1.1G023332M.G, ORANGE1.1G015849M.G, ORANGE1.1G043263M.G

Identifier: PWY-7221
Pathway class: Purine Riboucleotide De Novo Biosynthesis
Part of: superpathway of purine nucleotides de novo biosynthesis I; superpathway of guanosine nucleotides de novo biosynthesis I
Linked pathways: IMP -> Inosine-5'-phosphate Biosynthesis; GDP -> guanosine deoxyribonucleotides de novo biosynthesis I; GTP -> guanosine deoxyribonucleotides de novo biosynthesis II
Evidence in the reference record: experimental

Summary (from the reference record of this pathway):
The first purine nucleotide that is synthesized de novo is IMP. IMP is converted to XMP by the enzyme inosine 5'-monophosphate dehydrogenase, and the latter is converted to the first guanosine nucleotide, GMP, by the action of GMP synthetase, an enzyme that can use either glutamine or ammonia as substrate. GMP is phosphorylated to GDP and subsequently to GTP by the enzymes guanylate kinase and nucleoside diphosphate kinase, respectively. In bacterial systems genetic studies indicate that the majority of de novo purine biosynthetic genes are unlinked but may act as a single unit of regulation controlled by the `purR' repressor protein [PMID 2404765].
